cis-vaccenate biosynthesis

Organism: Boechera stricta
Source: BstrictaCyc enzyme list, placed on PMN pathways by enzyme name (computationally predicted pathway/genome database)

Reactions in order:
1. a palmitoleoyl-[acp] + a malonyl-[acp] + H+ => an (11Z)-3-oxooctadec-11-enoyl-[acp] + CO2 + a soluble [acyl-carrier protein] (EC 2.3.1.179; 2.3.1.179-RXN)
   enzyme: 3-oxo-cis-vaccenoyl-[acp] synthase, encoded by Bostr.3288s0144, Bostr.7128s0531
2. an (11Z)-3-oxooctadec-11-enoyl-[acp] + NADPH + H+ => a (3R,11Z)-3-hydroxyoctadec-11-enoyl-[acp] + NADP+ (EC 1.1.1.100; RXN-9556)
   no enzyme is linked to this step in the database
3. a (3R,11Z)-3-hydroxyoctadec-11-enoyl-[acp] => a (2E,11Z)-octadeca-2,11-dienoyl-[acp] + H2O (EC 4.2.1.59; RXN-9557)
   no enzyme is linked to this step in the database
4. a (2E,11Z)-octadeca-2,11-dienoyl-[acp] + NADH + H+ => a cis-vaccenoyl-[acp] + NAD+ (EC 1.3.1.9; RXN-9558)
   no enzyme is linked to this step in the database
5. a cis-vaccenoyl-[acp] + H2O => cis-vaccenate + a soluble [acyl-carrier protein] + H+ (EC 3.1.2.14; RXN-9555; location: periplasm (sensu Gram-negative Bacteria), cytosol)
   no enzyme is linked to this step in the database

Genes (2): Bostr.3288s0144, Bostr.7128s0531

Identifier: PWY-5973
Synonyms: cis vaccenic acid acid biosynthesis
Pathway class: Unsaturated Fatty Acid Biosynthesis
Linked pathways: a palmitoleoyl-[acp] -> palmitoleate biosynthesis I (from (5Z)-dodec-5-enoate); a cis-vaccenoyl-[acp] -> CDP-diacylglycerol biosynthesis II
Evidence in the reference record: experimental

Summary (from the reference record of this pathway):
The only unsaturated fatty acids found in Escherichia coli, palmitoleate and cis-vaccenate, comprise about one-half the fatty acid content of the organism. The proportion of unsaturated fatty acids is known to increase in Escherichia coli with lower growth temperature, a phenomenon found in most organisms that provides a mechanism for adjusting the lipid phase transition of the membrane phospholipids to differing temperatures. β-ketoacyl-ACP synthase II is the only enzyme that can catalyze the conversion of palmitoleate to cis-vaccenate, and is believed to play a major role in the thermal regulation of fatty acid composition of the membrane phospholipids of Escherichia coli [PMID 6988423]. β-ketoacyl-ACP synthase II is one of three β-ketoacyl-ACP synthases (KAS) in Escherichia coli: β-ketoacyl-ACP synthase I, β-ketoacyl-ACP synthase II and β-ketoacyl-ACP synthase III, encoded by fabB, fabF and fabH, respectively. It has been shown that β-ketoacyl-ACP synthase II is more active at low temperatures (relative to the overall rate of fatty acid synthesis) than at high temperatures [PMID 7002930]. This relative increase results in the production of cis-vaccenate rather than palmitoleate. Furthermore, because the former (but not the later) can be incorporated into both positions of sn-glycerol 3-phosphate, the synthesis of diunsaturated phospholipids occurs and the thermotrophic phase transition of the membrane phospholipids is lowered [PMID 6988423]. Some plant species such as Asclepias syriaca and Dolichandra unguis-cati (Doxantha unguis-cati L.) produce relatively high levels of palmitoleate and cis-vaccenate in their seed oils. The plastidal synthesis of cis-vaccenate from palmitoleate via KASII is thought to be similar to that of the Escherichia coli pathway (in [PMID 20943853]). KAS II enzymes (EC 2.3.1.179) have been characterized in Brassica napus [PMID 11442062] and Spinacia oleracea [PMID 6756317], and a NADH-dependent enoyl-ACP reductase (EC 1.3.1.9) has been characterized in these and several other plant species [PMID 6756317, 1912503, 7075600, 7125663].
